Organism: Eucalyptus grandis
Source: MapMan bin assignment (PLAZA 5.0)

Factor (1):
- LOC104419082 (DNA cross-link repair protein SNM1)

DsDNA helicase (1):
LOC104450325

MapMan bin: DNA damage response > interstrand crosslink (ICL) repair
Identifier: 14.8
Parent bin: DNA damage response
Child terms with annotated genes: DNA damage response > interstrand crosslink (ICL) repair > repair factor (SNM) (1); DNA damage response > interstrand crosslink (ICL) repair > dsDNA helicase (FANCJ) (1)
